EMBL GEMs Archangium gephyra DSM 2261: Valine, leucine and isoleucine degradation
Organism: Archangium gephyra DSM 2261
5 reactions and 4 genes.
The model file names no subsystems; reactions are grouped by the subsystem or pathway that their identifiers have in BiGG, VMH, KEGG or MetaCyc, so a group may be only a fragment of its pathway.

- H2O + 2-Methylprop-2-enoyl-CoA => (S)-3-Hydroxyisobutyryl-CoA in the cytosol. 3-hydroxyacyl-CoA dehydratase (3-hydroxyisobutyryl-CoA) (mitochondria) (EC 4.2.1.17), no gene assigned.
- H2O + Trans-2-Methylbut-2-enoyl-CoA <=> (S)-3-Hydroxy-2-methylbutyryl-CoA in the cytosol. 2 Methylprop 2 enoyl CoA  2 Methylbut 2 enoyl CoA (EC 4.2.1.17), encoded by WP_047857733.1.
- Nicotinamide adenine dinucleotide + (S)-3-Hydroxy-2-methylbutyryl-CoA <=> H+ + Nicotinamide adenine dinucleotide - reduced + 2-Methyl-3-acetoacetyl-CoA in the cytosol. 3 hydroxyacyl CoA dehydrogenase  2 Methylacetoacetyl CoA (EC 1.1.1.35), encoded by WP_047856474.1.
- Coenzyme A + 2-Methyl-3-acetoacetyl-CoA => Acetyl-CoA + Propanoyl-CoA in the cytosol. 2-Methylacetyl-CoA thiolase (EC 2.3.1.9), encoded by WP_047856475.1 or WP_047857820.1.
- (S)-3-Methyl-2-oxopentanoate + Coenzyme A + Nicotinamide adenine dinucleotide => CO2 + Nicotinamide adenine dinucleotide - reduced + 2-Methylbutanoyl-CoA in the cytosol. 2-oxoisovalerate dehydrogenase (acylating; 3-methyl-2-oxopentanoate) (EC 1.2.1.25), no gene assigned.